A KEGG organism pathway
Organism: Tenacibaculum tangerinum (Prokaryotes > Bacteria > Bacteroidota > Tenacibaculum)
Derived from the reference map by orthology, which does not show that the pathway is active here.
Only part of this genome's gene assignments is listed here.

Reaction sequence 1 (genes listed for only part of it)
1) Chorismate <=> Isochorismate (R01717, EC 5.4.4.2). Catalysed by isochorismate synthase: P8625_00245.
2) Isochorismate => 2-Succinyl-5-enolpyruvyl-6-hydroxy-3-cyclohexene-1-carboxylate. Isochorismate + 2-Oxoglutarate <=> 2-Succinyl-5-enolpyruvyl-6-hydroxy-3-cyclohexene-1-carboxylate + CO2 (R08165, EC 2.2.1.9). Catalysed by 2-succinyl-5-enolpyruvyl-6-hydroxy-3-cyclohexene-1-carboxylate synthase: menD (P8625_06115).
3) 2-Succinyl-5-enolpyruvyl-6-hydroxy-3-cyclohexene-1-carboxylate => (1R,6R)-6-Hydroxy-2-succinylcyclohexa-2,4-diene-1-carboxylate. Reaction R08166.
4) (1R,6R)-6-Hydroxy-2-succinylcyclohexa-2,4-diene-1-carboxylate => 2-Succinylbenzoate. 2-Succinylbenzoate + H2O <=> (1R,6R)-6-Hydroxy-2-succinylcyclohexa-2,4-diene-1-carboxylate (R04031, EC 4.2.1.113). Catalysed by o-succinylbenzoate synthase: P8625_01835.
5) 2-Succinylbenzoate => 2-Succinylbenzoyl-CoA. ATP + 2-Succinylbenzoate + CoA <=> AMP + Diphosphate + 2-Succinylbenzoyl-CoA (R04030, EC 6.2.1.26). Catalysed by o-succinylbenzoate---CoA ligase: P8625_01845.
6) 2-Succinylbenzoyl-CoA <=> 1,4-Dihydroxy-2-naphthoyl-CoA. 2-Succinylbenzoyl-CoA <=> 1,4-Dihydroxy-2-naphthoyl-CoA + H2O (R07263, EC 4.1.3.36). Catalysed by naphthoate synthase: P8625_06100.
7) 1,4-Dihydroxy-2-naphthoyl-CoA => 1,4-Dihydroxy-2-naphthoate. 1,4-Dihydroxy-2-naphthoyl-CoA + H2O <=> 1,4-Dihydroxy-2-naphthoate + CoA (R07262, EC 3.1.2.28). Catalysed by 1,4-dihydroxy-2-naphthoyl-CoA hydrolase: P8625_00255.
8) 1,4-Dihydroxy-2-naphthoate + all-trans-Polyprenyl diphosphate => Demethylmenaquinol. all-trans-Polyprenyl diphosphate + 1,4-Dihydroxy-2-naphthoate <=> Demethylmenaquinol + Diphosphate + CO2 (R10757, EC 2.5.1.74). Catalysed by 1,4-dihydroxy-2-naphthoate polyprenyltransferase: menA (P8625_01815).
9) Demethylmenaquinol => Menaquinol. Demethylmenaquinol + S-Adenosyl-L-methionine <=> Menaquinol + S-Adenosyl-L-homocysteine (R09736, EC 2.1.1.163). Catalysed by demethylmenaquinone methyltransferase / 2-methoxy-6-polyprenyl-1,4-benzoquinol methylase: ubiE (P8625_14830).

Further reactions
* 2-Methoxy-6-all-trans-polyprenyl-1,4-benzoquinol => 5-Methoxy-2-methyl-3-(all-trans-polyprenyl)benzene-1,4-diol. S-Adenosyl-L-methionine + 2-Methoxy-6-all-trans-polyprenyl-1,4-benzoquinol <=> S-Adenosyl-L-homocysteine + 5-Methoxy-2-methyl-3-(all-trans-polyprenyl)benzene-1,4-diol (R09737, EC 2.1.1.201). Catalysed by demethylmenaquinone methyltransferase / 2-methoxy-6-polyprenyl-1,4-benzoquinol methylase: ubiE.
* 3-(4-Hydroxyphenyl)pyruvate => Homogentisate. 3-(4-Hydroxyphenyl)pyruvate + Oxygen <=> Homogentisate + CO2 (R02521, EC 1.13.11.27). Catalysed by 4-hydroxyphenylpyruvate dioxygenase: hppD (P8625_10710).
* 2-Polyprenyl-6-methoxy-1,4-benzoquinone + S-Adenosyl-L-methionine <=> 2-Polyprenyl-3-methyl-6-methoxy-1,4-benzoquinone + S-Adenosyl-L-homocysteine (R08774). Catalysed by demethylmenaquinone methyltransferase / 2-methoxy-6-polyprenyl-1,4-benzoquinol methylase: ubiE.

Name of this pathway: Ubiquinone and other terpenoid-quinone biosynthesis - Tenacibaculum tangerinum
KEGG pathway ttg00130
Class: Metabolism > Metabolism of cofactors and vitamins
